signalling > receptor kinases > DUF 26
Chlamydomonas reinhardtii, MapMan bin assignment (MapMan 3, JGI v5.5)

Identifier: 30.2.17
Parent bin: signalling > receptor kinases

Genes assigned to this bin (4):
- CHLRE_16g673450v5 (uncharacterized protein)
- CHLRE_03g183950v5 (uncharacterized protein)
- CHLRE_03g145167v5 (uncharacterized protein)
- CHLRE_03g186800v5 (uncharacterized protein)
